# Cell cycle organisation > cytokinesis > phragmoplast microtubule organization > microtubule-associated protein (MAP65-3)

Organism: Oryza brachyantha
Source: MapMan bin assignment (PLAZA 5.0)

Genes assigned to this bin (2):
- LOC102700583 (65-kDa microtubule-associated protein 3-like)
- OB05G32620

Identifier: 13.4.3.5
Parent bin: Cell cycle organisation > cytokinesis > phragmoplast microtubule organization
